EMBL GEMs Thermincola ferriacetica Z 0001: Galactose metabolism
Organism: Thermincola ferriacetica Z 0001
3 reactions.
The model file names no subsystems; reactions are grouped by the subsystem or pathway that their identifiers have in BiGG, VMH, KEGG or MetaCyc, so a group may be only a fragment of its pathway.

1. Galactose 1 phosphate uridylyltransferase, EC 2.7.7.64
   Alpha-D-Galactose 1-phosphate + H+ + UTP <=> Diphosphate + UDPgalactose  (cytosol)

2. Beta-glucuronidase (tryptophanyl)
   H2O + Tryptophanyl-beta-D-glucuronide => D-Glucuronate + H+ + L-Tryptophan  (cytosol)

3. Glucuronosyltransferase (tryptophanyl)
   L-Tryptophan + UDP-D-glucuronate <=> UDP + Tryptophanyl-beta-D-glucuronide  (cytosol)